Toxoplasmosis - Plasmodium yoelii
KEGG pathway pyo05145
Organism: Plasmodium yoelii (Eukaryotes > Protists > Alveolates > Apicomplexans)
The steps and any description are KEGG's general ones. This genome's genes are matched to them by orthology.
Class: Human Diseases > Infectious disease: parasitic

Interactions and regulation (reference wiring, genes placed by orthology):
- Key: -> activation, -| inhibition, => induced expression, =| repressed expression, --- binding, -+- dissociation, ..> indirect effect, -/- lost interaction, ... state change.
- Calcium cation is linked to PY17X_0314700 [CPK] group (PY17X_0314700 [CPK], PY17X_0410700 [CPK], PY17X_0617900 [CPK], PY17X_1356700 [CPK]) (relation type not given)

Genes:
- PY17X_0712100: heat shock protein 70, putative [K03283]
- PY17X_0935700: mitogen-activated protein kinase 2, putative [K04371; EC 2.7.11.24]
- PY17X_1040400: cytochrome c, putative [K08738]
- PY17X_1412000: cytochrome c, putative [K08738]
- PY17X_0314700: calcium-dependent protein kinase 1, putative [K13412; EC 2.7.11.1]
- PY17X_0410700: calcium-dependent protein kinase 3 [K13412; EC 2.7.11.1]
- PY17X_0617900: calcium-dependent protein kinase 4, putative [K13412; EC 2.7.11.1]
- PY17X_1356700: uncharacterized protein [K13412; EC 2.7.11.1]
- PY17X_0916500: apical membrane antigen 1 [K13845]
- PY17X_0836400: profilin-like protein [K14141]
- PY17X_1319500: rhoptry neck protein 2 [K14145]
- PY17X_1322500: protein phosphatase [K23534; EC 3.1.3.16]
